One subsystem of KBase model GCF_000513475.1, a genome-scale metabolic model of Candidatus Babela massiliensis: 4 reactions.
The model file names no subsystems; reactions are grouped by the subsystem or pathway that their identifiers have in BiGG, VMH, KEGG or MetaCyc, so a group may be only a fragment of its pathway.

- Pyruvate + Tartronate semialdehyde -> 5-Dehydro-4-deoxy-D-glucarate in the cytosol. 5-Dehydro-4-deoxy-D-glucarate tartronate-semialdehyde-lyase (EC 4.1.2.20), no gene assigned.
- H+ + 5-Dehydro-4-deoxy-D-glucarate -> H2O + CO2 + 2,5-Dioxopentanoate in the cytosol. 5-Dehydro-4-deoxy-D-glucarate hydro-lyase (decarboxylating) (EC 4.2.1.41), no gene assigned.
- Pyruvate + Glycolaldehyde -> 2-Dehydro-3-deoxy-L-pentonate in the cytosol. 2-dehydro-3-deoxy-L-pentonate glycolaldehyde-lyase (pyruvate-forming) (EC 4.1.2.18, 4.1.2.28), no gene assigned.
- 2-Dehydro-3-deoxy-L-pentonate -> H2O + 2,5-Dioxopentanoate in the cytosol. 2-Dehydro-3-deoxy-L-arabinonate hydro-lyase (EC 4.2.1.141, 4.2.1.43), no gene assigned.

Subsystem: Ascorbate and aldarate metabolism